Proteasomal Pup-dependent pathway in Planobispora rosea

Class: Protein degradation. Proteins placed by automatic annotation (unreviewed entries).

Other members. Genes: pup (Pro02_20550, A0A8J3RXJ4), prcB (Pro02_20630, A0A8J3RYI3), pafA (Pro02_20650, A0A8J3WCB3), prcA (Pro02_20640, A0A8J3WD88)
